Organism: Pleionea mediterranea. Proteins placed by automatic annotation (unreviewed entries).

Member: aconitate hydratase (EC 4.2.1.3); 2-methylcitrate dehydratase (EC 4.2.1.79). Genes: C8D97_107111 (A0A316FQG3)
  citrate = D-threo-isocitrate [RHEA:10336]
  (2S,3S)-2-methylcitrate = 2-methyl-cis-aconitate + H2O [RHEA:17725]
Member: aconitate hydratase (EC 4.2.1.3); 2-methylisocitrate dehydratase (EC 4.2.1.99). Genes: C8D97_10771 (A0A316FN26)
  citrate = D-threo-isocitrate [RHEA:10336]
  (2S,3R)-3-hydroxybutane-1,2,3-tricarboxylate = 2-methyl-cis-aconitate + H2O [RHEA:17941]
Member: methylisocitrate lyase (EC 4.1.3.30). Genes: prpB (C8D97_107113, A0A316FM34)
  (2S,3R)-3-hydroxybutane-1,2,3-tricarboxylate = pyruvate + succinate [RHEA:16809]

Pathway: propanoate degradation (organic acid metabolism) in Pleionea mediterranea.
